3-deoxy-D-manno-octulosonate biosynthesis in Alloacidobacterium dinghuense

Class: Carbohydrate biosynthesis. Proteins placed by automatic annotation (unreviewed entries).

Sub-pathway: 3-deoxy-D-manno-octulosonate from D-ribulose 5-phosphate
Step 2 of 3: 3-deoxy-8-phosphooctulonate synthase (EC 2.5.1.55). Genes: kdsA (H7849_04680, A0A7G8BL43)
  D-arabinose 5-phosphate + phosphoenolpyruvate + H2O = 3-deoxy-alpha-D-manno-2-octulosonate-8-phosphate + phosphate [RHEA:14053]
